IMP biosynthesis via de novo pathway in Bifidobacterium tibiigranuli

Class: Purine metabolism. Proteins placed by automatic annotation (unreviewed entries).

Sub-pathway: IMP from 5-formamido-1-(5-phospho-D-ribosyl)imidazole-4-carboxamide
Step 1 of 1: IMP cyclohydrolase (EC 3.5.4.10); phosphoribosylaminoimidazolecarboxamide formyltransferase (EC 2.1.2.3). Genes: purH (DDE84_10790, A0A5N6RWC3)
  IMP + H2O = 5-formamido-1-(5-phospho-D-ribosyl)imidazole-4-carboxamide [RHEA:18445]
  (6R)-10-formyltetrahydrofolate + 5-amino-1-(5-phospho-beta-D-ribosyl)imidazole-4-carboxamide = 5-formamido-1-(5-phospho-D-ribosyl)imidazole-4-carboxamide + (6S)-5,6,7,8-tetrahydrofolate [RHEA:22192]

Sub-pathway: N(1)-(5-phospho-D-ribosyl)glycinamide from 5-phospho-alpha-D-ribose 1-diphosphate
Step 1 of 2: amidophosphoribosyltransferase (EC 2.4.2.14). Genes: purF (DDE84_08850, A0A5N6RYX8)
  5-phospho-beta-D-ribosylamine + L-glutamate + diphosphate = 5-phospho-alpha-D-ribose 1-diphosphate + L-glutamine + H2O [RHEA:14905]
Step 2 of 2: phosphoribosylamine--glycine ligase (EC 6.3.4.13). Genes: purD (DDE84_08840, A0A5N6S1Z1)
  5-phospho-beta-D-ribosylamine + glycine + ATP = N(1)-(5-phospho-beta-D-ribosyl)glycinamide + ADP + phosphate + H(+) [RHEA:17453]

Sub-pathway: N(2)-formyl-N(1)-(5-phospho-D-ribosyl)glycinamide from N(1)-(5-phospho-D-ribosyl)glycinamide (formate route)
Step 1 of 1: phosphoribosylglycinamide formyltransferase 2 (EC 6.3.1.21). Genes: purT (DDE84_08910, A0A5N6RYW9)
  N(1)-(5-phospho-beta-D-ribosyl)glycinamide + formate + ATP = N(2)-formyl-N(1)-(5-phospho-beta-D-ribosyl)glycinamide + ADP + phosphate + H(+) [RHEA:24829]

Sub-pathway: 5-amino-1-(5-phospho-D-ribosyl)imidazole from N(2)-formyl-N(1)-(5-phospho-D-ribosyl)glycinamide
Step 2 of 2: phosphoribosylformylglycinamidine cyclo-ligase (EC 6.3.3.1). Genes: purM (DDE84_08845, A0A5N6S1D9)
  2-formamido-N(1)-(5-O-phospho-beta-D-ribosyl)acetamidine + ATP = 5-amino-1-(5-phospho-beta-D-ribosyl)imidazole + ADP + phosphate + H(+) [RHEA:23032]

Sub-pathway: 5-amino-1-(5-phospho-D-ribosyl)imidazole-4-carboxylate from 5-amino-1-(5-phospho-D-ribosyl)imidazole (N5-CAIR route)
Step 1 of 2: 5-(carboxyamino)imidazole ribonucleotide synthase (EC 6.3.4.18). Genes: purK (DDE84_08820, A0A5N6S2I3)
  5-amino-1-(5-phospho-beta-D-ribosyl)imidazole + hydrogencarbonate + ATP = 5-carboxyamino-1-(5-phospho-D-ribosyl)imidazole + ADP + phosphate + 2 H(+) [RHEA:19317]
Step 2 of 2: 5-(carboxyamino)imidazole ribonucleotide mutase (EC 5.4.99.18). Genes: purE (DDE84_08815, A0A5N6S3C8)
  5-carboxyamino-1-(5-phospho-D-ribosyl)imidazole + H(+) = 5-amino-1-(5-phospho-D-ribosyl)imidazole-4-carboxylate [RHEA:13193]

Sub-pathway: 5-amino-1-(5-phospho-D-ribosyl)imidazole-4-carboxamide from 5-amino-1-(5-phospho-D-ribosyl)imidazole-4-carboxylate
Step 1 of 2: phosphoribosylaminoimidazolesuccinocarboxamide synthase (EC 6.3.2.6). Genes: purC (DDE84_08905, A0A5N6S1C5)
  5-amino-1-(5-phospho-D-ribosyl)imidazole-4-carboxylate + L-aspartate + ATP = (2S)-2-[5-amino-1-(5-phospho-beta-D-ribosyl)imidazole-4-carboxamido]succinate + ADP + phosphate + 2 H(+) [RHEA:22628]
